EMBL GEMs Aequorivita sublithincola DSM 14238: Pyrimidine metabolism
Organism: Aequorivita sublithincola DSM 14238
4 reactions and 3 genes.
The model file names no subsystems; reactions are grouped by the subsystem or pathway that their identifiers have in BiGG, VMH, KEGG or MetaCyc, so a group may be only a fragment of its pathway.

- DCMP + H+ + H2O ⇌ DUMP + Ammonium in the cytosol. DCMP deaminase (EC 3.5.4.12), encoded by WP_014781754.1.
- Cytidine + ITP → CMP + H+ + IDP in the cytosol. ITP:cytidine 5'-phosphotransferase (EC 2.7.1.48), encoded by WP_014783213.1.
- H+ + IDP + Phosphoenolpyruvate → ITP + Pyruvate in the cytosol. Pyruvate kinase(5) (EC 2.7.1.40), encoded by WP_014781837.1.
- ITP + Uridine → H+ + IDP + UMP in the cytosol. Uridine kinase (ITP:Uridine) (EC 2.7.1.48), encoded by WP_014783213.1.

Genes: WP_014781754.1, WP_014783213.1, WP_014781837.1